Sphingolipid metabolism in Lactococcus garvieae TB25
Subsystem of AGORA2 Lactococcus garvieae TB25, a genome-scale metabolic model of Lactococcus garvieae TB25, version 2.01. It holds 5 reactions and 5 genes.
Reactions are grouped by the subsystem they have in other AGORA2 strains.

reaction | equation | compartment | EC | gene rule | PMID
AGAGGCERH: N-Acetyl-D-galactosaminyl-(N-acetylneuraminyl)-D-galactosyl-D-glucosylceramide Hydrolase | N-Acetyl-D-galactosaminyl-1,4-beta-N-acetylneuraminyl-2,3-alpha-D- galactosyl-1,4-beta-D-glucosylceramide + H2O <-> N-acetylneuraminate + GA2 | cytoplasm | - | KS7_RS0106490 or KS7_RS0108755 or KS7_RS0106950 or KS7_RS0107115 | -
DGALGCH: (N-Acetylneuraminyl)-D-galactosyl-D-glucosylceramide hydrolase | beta-D-Galactosyl-1,4-beta-D-glucosylceramide + N-acetylneuraminate <-> alpha-N-acetylneuraminosyl-(2->3)-beta-D-galactosyl-(1->4)-beta-D-glucosylceramide(1-) + H2O | cytoplasm | - | KS7_RS0106490 or KS7_RS0106950 or KS7_RS0108755 or KS7_RS0107115 | -
BGBGCGH: beta-D-Galactosyl-1,4-beta-D-glucosylceramide galactohydrolase | beta-D-Galactosyl-1,4-beta-D-glucosylceramide + H2O <-> D-Galactose + D-glucosyl-N-acylsphingosine | cytoplasm | - | WP_019335423.1 | -
BGSLGCGH: beta-D-Galactosyl-1,4-beta-D-glucosylceramide galactohydrolase | beta-D-Galactosyl-1,4-beta-D-glucosylceramide + H2O <-> beta D-Galactose + D-glucosyl-N-acylsphingosine | cytoplasm | - | WP_019335423.1 | -
NEU21: Sialidase, Cytosol (Neu2) | N-acetylneuraminosyl-D-galactosyl-N-acetyl-D-galactosaminyl-(N-acetylneuraminosyl)-D-galactosyl-D-glucosylceramide dianion + H2O -> N-acetylneuraminate + ganglioside GM1 | cytoplasm | - | KS7_RS0106490 or KS7_RS0107115 or KS7_RS0108755 or KS7_RS0106950 | -

Genes: KS7_RS0106490, KS7_RS0108755, KS7_RS0106950, KS7_RS0107115, WP_019335423.1